# Pyruvate metabolism - Shewanella amazonensis
KEGG pathway saz00620
Organism: Shewanella amazonensis (Prokaryotes > Bacteria > other Gammaproteobacteria > Shewanella)
The steps and any description are KEGG's general ones. This genome's genes are matched to them by orthology.
Class: Metabolism > Carbohydrate metabolism

[Pyruvate oxidation, pyruvate => acetyl-CoA (module M00307, complete in this genome)]
Step 1: Pyruvate + Thiamin diphosphate => 2-(alpha-Hydroxyethyl)thiamine diphosphate. Pyruvate + Thiamin diphosphate <=> 2-(alpha-Hydroxyethyl)thiamine diphosphate + CO2 (R00014, EC 1.2.4.1). Catalysed by pyruvate dehydrogenase E1 component: Sama_0375.
Step 2: 2-(alpha-Hydroxyethyl)thiamine diphosphate + Enzyme N6-(lipoyl)lysine <=> [Dihydrolipoyllysine-residue acetyltransferase] S-acetyldihydrolipoyllysine + Thiamin diphosphate (R03270, EC 1.2.4.1). Catalysed by pyruvate dehydrogenase E1 component: Sama_0375.
Step 3: [Dihydrolipoyllysine-residue acetyltransferase] S-acetyldihydrolipoyllysine <=> Acetyl-CoA + Enzyme N6-(dihydrolipoyl)lysine. Acetyl-CoA + Enzyme N6-(dihydrolipoyl)lysine <=> CoA + [Dihydrolipoyllysine-residue acetyltransferase] S-acetyldihydrolipoyllysine (R02569, EC 2.3.1.12). Catalysed by pyruvate dehydrogenase E2 component (dihydrolipoyllysine-residue acetyltransferase): Sama_0376.
- Alternative to steps 1-3: Pyruvate => Acetyl-CoA. Pyruvate + CoA + NAD+ <=> Acetyl-CoA + CO2 + NADH + H+ (R00209, EC 1.2.1.104). Catalysed by pyruvate dehydrogenase E1 component: Sama_0375; dihydrolipoyl dehydrogenase: Sama_0377; pyruvate dehydrogenase E2 component (dihydrolipoyllysine-residue acetyltransferase): Sama_0376.
Step 4: Enzyme N6-(dihydrolipoyl)lysine <=> Enzyme N6-(lipoyl)lysine. Enzyme N6-(dihydrolipoyl)lysine + NAD+ <=> Enzyme N6-(lipoyl)lysine + NADH + H+ (R07618, EC 1.8.1.4). Catalysed by dihydrolipoyl dehydrogenase: Sama_0377.

[Phosphate acetyltransferase-acetate kinase pathway, acetyl-CoA => acetate (module M00579, complete in this genome)]
Step 1: Acetyl-CoA <=> Acetyl phosphate. Acetyl-CoA + Orthophosphate <=> CoA + Acetyl phosphate (R00230, EC 2.3.1.8). Catalysed by phosphate acetyltransferase: Sama_1494.
Step 2: Acetyl phosphate <=> Acetate. ATP + Acetate <=> ADP + Acetyl phosphate (R00315, EC 2.7.2.1). Catalysed by acetate kinase: Sama_1495.

[CAM (Crassulacean acid metabolism), dark (module M00168, complete in this genome)]
Step 1: Phosphoenolpyruvate + CO2 => Oxaloacetate. Orthophosphate + Oxaloacetate <=> H2O + Phosphoenolpyruvate + CO2 (R00345, EC 4.1.1.31). Catalysed by phosphoenolpyruvate carboxylase: Sama_0254.
Step 2: Oxaloacetate <=> (S)-Malate. (S)-Malate + NAD+ <=> Oxaloacetate + NADH + H+ (R00342, EC 1.1.1.37). Catalysed by malate dehydrogenase: Sama_0672.

[Further reactions]
- (S)-Malate <=> Pyruvate + CO2. (S)-Malate + NADP+ <=> Pyruvate + CO2 + NADPH + H+ (R00216, EC 1.1.1.40). Catalysed by malate dehydrogenase (oxaloacetate-decarboxylating)(NADP+): Sama_0448.
- Pyruvate <=> Phosphoenolpyruvate. ATP + Pyruvate + H2O <=> AMP + Phosphoenolpyruvate + Orthophosphate (R00199, EC 2.7.9.2). Catalysed by pyruvate, water dikinase: Sama_2072.
- Phosphoenolpyruvate => Pyruvate. ATP + Pyruvate <=> ADP + Phosphoenolpyruvate (R00200, EC 2.7.1.40). Catalysed by pyruvate kinase: Sama_1814.
- Acetyl phosphate => Acetate. Acetyl phosphate + H2O <=> Acetate + Orthophosphate (R00317, EC 3.6.1.7). Catalysed by acylphosphatase: Sama_1328.
- Acetyl-CoA + Formate <=> Pyruvate. Acetyl-CoA + Formate <=> CoA + Pyruvate (R00212, EC 2.3.1.54). Catalysed by formate C-acetyltransferase: Sama_1498.
- Acetate <=> Acetyl adenylate. ATP + Acetate <=> Diphosphate + Acetyl adenylate (R00316, EC 6.2.1.1). Catalysed by acetyl-CoA synthetase: Sama_2079.
- Acetyl adenylate <=> Acetyl-CoA. Acetyl adenylate + CoA <=> AMP + Acetyl-CoA (R00236, EC 6.2.1.1). Catalysed by acetyl-CoA synthetase: Sama_2079.
- Acetyl-CoA => Acetoacetyl-CoA. 2 Acetyl-CoA <=> CoA + Acetoacetyl-CoA (R00238, EC 2.3.1.9). Catalysed by acetyl-CoA C-acetyltransferase: Sama_1375.
- Acetyl-CoA => (S)-Malate. (S)-Malate + CoA <=> Acetyl-CoA + H2O + Glyoxylate (R00472, EC 2.3.3.9). Catalysed by malate synthase: Sama_2381.
- (S)-Malate <=> Pyruvate. (S)-Malate + NAD+ <=> Pyruvate + CO2 + NADH + H+ (R00214, EC 1.1.1.38). Catalysed by malate dehydrogenase (oxaloacetate-decarboxylating): Sama_2621.
- Acetyl-CoA => Malonyl-CoA. ATP + Acetyl-CoA + HCO3- <=> ADP + Orthophosphate + Malonyl-CoA (R00742, EC 6.4.1.2). Catalysed by acetyl-CoA carboxylase, biotin carboxylase subunit: Sama_3196; acetyl-CoA carboxylase biotin carboxyl carrier protein: Sama_3195.
- Acetyl-CoA => alpha-Isopropylmalate. alpha-Isopropylmalate + CoA <=> Acetyl-CoA + 3-Methyl-2-oxobutanoic acid + H2O (R01213, EC 2.3.3.13). Catalysed by 2-isopropylmalate synthase: Sama_0335.
- (R)-Lactate => Pyruvate. (R)-Lactate + Acceptor <=> Pyruvate + Reduced acceptor (R00297, EC 1.1.99.6). Catalysed by D-lactate dehydrogenase: Sama_2440.
- (R)-Lactate <=> Pyruvate. (R)-Lactate + NAD+ <=> Pyruvate + NADH + H+ (R00704, EC 1.1.1.28). Catalysed by D-lactate dehydrogenase: Sama_0612.
- Oxaloacetate <=> Phosphoenolpyruvate. ATP + Oxaloacetate <=> ADP + Phosphoenolpyruvate + CO2 (R00341, EC 4.1.1.49). Catalysed by phosphoenolpyruvate carboxykinase (ATP): Sama_0165.
- Phosphoenolpyruvate => Pyruvate. Nucleoside triphosphate + Pyruvate <=> NDP + Phosphoenolpyruvate (R02320, EC 2.7.1.40). Catalysed by pyruvate kinase: Sama_1814.
- Oxaloacetate => Pyruvate. Oxaloacetate + 2 Sodium cation <=> Pyruvate + CO2 + 2 Sodium cation (R12212, EC 7.2.4.2). Catalysed by oxaloacetate decarboxylase (Na+ extruding) subunit alpha: Sama_1052; oxaloacetate decarboxylase (Na+ extruding) subunit gamma: Sama_1051; carboxybiotin decarboxylase: Sama_1053.
- (S)-Malate <=> Fumarate. (S)-Malate <=> Fumarate + H2O (R01082, EC 4.2.1.2). Catalysed by fumarate hydratase, class I: Sama_1688; fumarate hydratase, class II: Sama_0822.
- Fumarate => Succinate. Quinone + Succinate <=> Hydroquinone + Fumarate (R02164, EC 1.3.5.1). Catalysed by succinate dehydrogenase flavoprotein subunit: Sama_3220; succinate dehydrogenase iron-sulfur subunit: Sama_3219; succinate dehydrogenase subunit C: Sama_3222, Sama_3221.
- Fumarate => Succinate. Succinate + 2 Ferricytochrome c <=> Fumarate + 2 Ferrocytochrome c (R13137, EC 1.3.2.4). Catalysed by fumarate reductase (cytochrome): Sama_0611.
- Ethanol <=> Acetaldehyde. Ethanol + NADP+ <=> Acetaldehyde + NADPH + H+ (R00746, EC 1.1.1.2). Catalysed by alcohol dehydrogenase (NADP+): Sama_2709.
- Acetaldehyde <=> Acetyl-CoA. Acetaldehyde + CoA + NAD+ <=> Acetyl-CoA + NADH + H+ (R00228, EC 1.2.1.10). Catalysed by acetaldehyde dehydrogenase / alcohol dehydrogenase: Sama_1693.
- Acetaldehyde <=> Acetate. Acetaldehyde + NADP+ + H2O <=> Acetate + NADPH + H+ (R00711, EC 1.2.1.-). Catalysed by aldehyde dehydrogenase: Sama_3435.
- Ethanol <=> Acetaldehyde. Ethanol + NAD+ <=> Acetaldehyde + NADH + H+ (R00754, EC 1.1.1.1). Catalysed by S-(hydroxymethyl)glutathione dehydrogenase / alcohol dehydrogenase: Sama_0004; acetaldehyde dehydrogenase / alcohol dehydrogenase: Sama_1693; alcohol dehydrogenase: Sama_2455.
- (R)-S-Lactoylglutathione => (R)-Lactate. (R)-S-Lactoylglutathione + H2O <=> Glutathione + (R)-Lactate (R01736, EC 3.1.2.6). Catalysed by hydroxyacylglutathione hydrolase: Sama_1884, Sama_2142.
- (R)-S-Lactoylglutathione <=> Methylglyoxal. (R)-S-Lactoylglutathione <=> Glutathione + Methylglyoxal (R02530, EC 4.4.1.5). Catalysed by lactoylglutathione lyase: Sama_1837.

[Modules complete in this genome]
- Phosphate acetyltransferase-acetate kinase pathway, acetyl-CoA => acetate (M00579)
- CAM (Crassulacean acid metabolism), dark (M00168)
- Pyruvate oxidation, pyruvate => acetyl-CoA (M00307)
